AGORA2 Proteus vulgaris KCTC 2579: Pyrimidine catabolism
Organism: Proteus vulgaris KCTC 2579
11 reactions and 8 genes.
Reactions are grouped by the subsystem they have in other AGORA2 strains.

reaction | equation | compartment | EC | gene rule | PMID
Cytosine Deaminase | cytosine + H2O + H+ => Ammonium + uracil | cytoplasm | 3.5.4.1 | Proteus_vulgaris_KCTC_2579__.RAST.CDS.567 | -
DUTP Diphosphatase | dUTP + H2O => dUMP + H+ + Diphosphate | cytoplasm | 3.6.1.-, 3.6.1.23, 3.6.1.9 | Proteus_vulgaris_KCTC_2579__.RAST.CDS.3059 | -
5-Nucleotidase (dUMP) | dUMP + H2O => Deoxyuridine + phosphate | cytoplasm | 3.1.3.5, 3.1.3.89 | Proteus_vulgaris_KCTC_2579__.RAST.CDS.1272 or Proteus_vulgaris_KCTC_2579__.RAST.CDS.2110 or Proteus_vulgaris_KCTC_2579__.RAST.CDS.1801 or Proteus_vulgaris_KCTC_2579__.RAST.CDS.1850 | -
5-Methylcytosine aminohydrolase | 5-Methylcytosine + H2O + H+ => Ammonium + Thymine | cytoplasm | 3.5.4.1 | Proteus_vulgaris_KCTC_2579__.RAST.CDS.567 | -
Thymidine Phosphorylase | phosphate + Thymidine <=> 2-Deoxy-D-ribose 1-phosphate + Thymine | cytoplasm | 2.4.2.2, 2.4.2.4 | Proteus_vulgaris_KCTC_2579__.RAST.CDS.2512 | -
5-Nucleotidase (UMP) | H2O + UMP => phosphate + Uridine | cytoplasm | 3.1.3.5 | Proteus_vulgaris_KCTC_2579__.RAST.CDS.1272 or Proteus_vulgaris_KCTC_2579__.RAST.CDS.2110 or Proteus_vulgaris_KCTC_2579__.RAST.CDS.1801 | -
5-Nucleotidase (dCMP) | dCMP + H2O => Deoxycytidine + phosphate | cytoplasm | 3.1.3.5, 3.1.3.89 | Proteus_vulgaris_KCTC_2579__.RAST.CDS.2110 or Proteus_vulgaris_KCTC_2579__.RAST.CDS.1272 or Proteus_vulgaris_KCTC_2579__.RAST.CDS.1801 | -
Deoxycytidine Deaminase | Deoxycytidine + H2O + H+ => Deoxyuridine + Ammonium | cytoplasm | 3.5.4.5 | Proteus_vulgaris_KCTC_2579__.RAST.CDS.1408 | -
5-Nucleotidase (CMP) | CMP + H2O => Cytidine + phosphate | cytoplasm | 3.1.3.5, 3.1.3.91 | Proteus_vulgaris_KCTC_2579__.RAST.CDS.1272 or Proteus_vulgaris_KCTC_2579__.RAST.CDS.2110 or Proteus_vulgaris_KCTC_2579__.RAST.CDS.1801 | -
Cytidine Deaminase | Cytidine + H2O + H+ => Ammonium + Uridine | cytoplasm | 3.5.4.5 | Proteus_vulgaris_KCTC_2579__.RAST.CDS.1408 | -
5-Nucleotidase (dTMP) | dTMP + H2O => phosphate + Thymidine | cytoplasm | 3.1.3.35, 3.1.3.5, 3.1.3.89 | Proteus_vulgaris_KCTC_2579__.RAST.CDS.1801 or Proteus_vulgaris_KCTC_2579__.RAST.CDS.2110 or Proteus_vulgaris_KCTC_2579__.RAST.CDS.1272 | -

Genes: Proteus_vulgaris_KCTC_2579__.RAST.CDS.567, Proteus_vulgaris_KCTC_2579__.RAST.CDS.1408, Proteus_vulgaris_KCTC_2579__.RAST.CDS.3059, Proteus_vulgaris_KCTC_2579__.RAST.CDS.1272, Proteus_vulgaris_KCTC_2579__.RAST.CDS.2110, Proteus_vulgaris_KCTC_2579__.RAST.CDS.1801, Proteus_vulgaris_KCTC_2579__.RAST.CDS.1850, Proteus_vulgaris_KCTC_2579__.RAST.CDS.2512